Purine metabolism in Caenorhabditis briggsae
Subsystem of Path2Models BMID000000141088, a genome-scale metabolic model of Caenorhabditis briggsae. It holds 90 reactions and 96 genes.
The model assigns no subsystems; reactions are grouped by the KEGG pathway of their KEGG reaction, so a group may be only a fragment of its pathway. Arrows are two-way because the pipeline did not curate directions.

- pyruvate + ATP <-> H(+) + ADP + phosphoenolpyruvate in the intracellular. ATP:pyruvate 2-O-phosphotransferase (EC 2.7.1.40), encoded by CBG05956 or CBG16947 or CBG02247 or CBG05895 or CBG09648.
- H(+) + pyruvate + GTP <-> H(+) + GDP(2-) + phosphoenolpyruvate in the intracellular. GTP:pyruvate 2-O-phosphotransferase (EC 2.7.1.40), encoded by CBG05956 or CBG16947 or CBG02247 or CBG05895.
- thioredoxin + GDP(2-) <-> thioredoxin disulfide + H2O + dGDP in the intracellular. 2'-Deoxyguanosine 5'-diphosphate:oxidized-thioredoxin 2'-oxidoreductase (EC 1.17.4.1), encoded by CBG10154 or CBG20205.
- dGDP + ADP <-> ATP + dGMP(2-) in the intracellular. ATP:dGMP phosphotransferase (EC 2.7.4.12, 2.7.4.8), encoded by CBG11972.
- H2O + dGMP(2-) <-> 2'-deoxyguanosine + phosphate in the intracellular. 2'-Deoxyguanosine 5'-monophosphate phosphohydrolase (EC 3.1.3.2, 3.1.3.31, 3.1.3.5, 3.1.3.6, 3.6.1.11), encoded by CBG02038 or CBG13827.
- guanine + 2-deoxy-alpha-D-ribose 1-phosphate(2-) <-> 2'-deoxyguanosine + phosphate in the intracellular. Deoxyguanosine:orthophosphate ribosyltransferase (EC 2.4.2.1, 2.4.2.4), encoded by CBG13501.
- H(+) + dGMP(2-) + ADP <-> ATP + 2'-deoxyguanosine in the intracellular. ATP:deoxyguanosine 5'-phosphotransferase (EC 2.7.1.113, 2.7.1.74), encoded by CBG02038 or CBG13827.
- H2O + dGTP(3-) <-> H(+) + diphosphate(3-) + dGMP(2-) in the intracellular. 2'-Deoxyguanosine 5'-triphosphate diphosphohydrolase (EC 3.5.4.25, 3.6.1.-, 3.6.1.19, 3.6.1.23, 3.6.1.55, 3.6.1.56), encoded by CBG21178.
- H2O + L-glutamine zwitterion + 5-phosphoribosyl diphosphate <-> diphosphate(3-) + 5-phosphonato-D-ribosylaminium(1-) + L-glutamate in the intracellular. 5-phosphoribosylamine:diphosphate phospho-alpha-D-ribosyltransferase (glutamate-amidating) (EC 2.4.2.14), encoded by CBG18013.
- H2O + 5'-xanthylate(2-) + ATP + L-glutamine zwitterion <-> 2 H(+) + diphosphate(3-) + GMP(3-) + AMP + L-glutamate in the intracellular. Xanthosine-5'-phosphate:L-glutamine amido-ligase (AMP-forming) (EC 6.3.4.1, 6.3.5.2), encoded by CBG03001.
- H2O + ATP + L-glutamine zwitterion + N(2)-formyl-N(1)-(5-phospho-D-ribosyl)glycinamide(2-) <-> H(+) + 2-(Formamido)-N1-(5-prime-phosphoribosyl)acetamidine + ADP + L-glutamate + phosphate in the intracellular. 5'-Phosphoribosylformylglycinamide:L-glutamine amido-ligase (ADP-forming) (EC 6.3.5.3), encoded by CBG18026.
- H(+) + ATP + 2-(Formamido)-N1-(5-prime-phosphoribosyl)acetamidine <-> H(+) + 5-amino-1-(5-phosphonato-D-ribosyl)imidazol-3-ium + ADP + phosphate in the intracellular. 2-(Formamido)-N1-(5-phosphoribosyl)acetamidine cyclo-ligase (ADP-forming) (EC 6.3.3.1), encoded by CBG10863.
- 2 H(+) + 5-amino-1-(5-phosphonato-D-ribosyl)imidazole-4-carboxylate <-> CO(2) + 5-amino-1-(5-phosphonato-D-ribosyl)imidazol-3-ium in the intracellular. 1-(5-phospho-D-ribosyl)-5-amino-4-imidazolecarboxylate carboxy-lyase (EC 4.1.1.21), encoded by CBG03675.
- 2 H(+) + GMP(3-) + NADPH <-> IMP(2-) + NH4(+) + NADP(+) in the intracellular. inosine-5'-phosphate:NADP+ oxidoreductase (aminating) (EC 1.6.6.8, 1.7.1.7), encoded by CBG23625.
- H(+) + IMP(2-) + L-aspartate(1-) + GTP <-> 2 H(+) + GDP(2-) + N(6)-(1,2-dicarboxylatoethyl)-AMP(4-) + phosphate in the intracellular. IMP:L-aspartate ligase (GDP-forming) (EC 6.3.4.4), encoded by CBG08829.
- AMP + fumarate(2-) <-> N(6)-(1,2-dicarboxylatoethyl)-AMP(4-) in the intracellular. N6-(1,2-dicarboxyethyl)AMP AMP-lyase (fumarate-forming) (EC 4.3.2.2), encoded by CBG21917.
- H2O + GDP(2-) <-> H(+) + GMP(3-) + phosphate in the intracellular. GDP phosphohydrolase (EC 3.6.1.42, 3.6.1.5, 3.6.1.6), encoded by CBG11542 or CBG14198 or CBG14784 or CBG16731.
- 2 H(+) + diphosphate(3-) + GMP(3-) + AMP <-> NH4(+) + 5'-xanthylate(2-) + ATP in the intracellular. Xanthosine-5'-phosphate:ammonia ligase (AMP-forming) (EC 6.3.4.1, 6.3.5.2), encoded by CBG03001.
- H(+) + AMP + H2O <-> IMP(2-) + NH4(+) in the intracellular. AMP aminohydrolase (EC 3.5.4.17, 3.5.4.6), encoded by CBG02349.
- inosine + phosphate <-> IMP(2-) + H2O in the intracellular. Inosine 5'-monophosphate phosphohydrolase (EC 3.1.3.1, 3.1.3.31, 3.1.3.5), encoded by CBG02038 or CBG13827.
- H(+) + NADH(2-) + 5'-xanthylate(2-) <-> IMP(2-) + H2O + NAD(+) in the intracellular. IMP:NAD+ oxidoreductase (EC 1.1.1.205), encoded by CBG05718.
- hypoxanthine + 5-phosphoribosyl diphosphate <-> diphosphate(3-) + IMP(2-) in the intracellular. IMP:diphosphate phospho-D-ribosyltransferase (EC 2.4.2.8), encoded by CBG19800.
- H2O + ITP(3-) <-> H(+) + diphosphate(3-) + IMP(2-) in the intracellular. Inosine 5'-triphosphate pyrophosphohydrolase (EC 3.6.1.-, 3.6.1.19, 3.6.1.8), encoded by CBG21178.
- H2O + IDP <-> H(+) + IMP(2-) + phosphate in the intracellular. IDP phosphohydrolase (EC 3.1.3.2, 3.1.3.31, 3.6.1.15, 3.6.1.42, 3.6.1.5, 3.6.1.6, 3.6.1.9, 3.6.4.9), encoded by CBG11542 or CBG14198 or CBG14784 or CBG16731.
- IMP(2-) + H2O <-> 5-formamido-1-(5-phospho-D-ribosyl)imidazole-4-carboxamide(2-) in the intracellular. IMP 1,2-hydrolase (decyclizing) (EC 2.1.2.3, 3.5.4.10), encoded by CBG17698.
- 10-formyltetrahydrofolate(2-) + 5-amino-1-(5-phospho-D-ribosyl)imidazole-4-carboxamide(2-) <-> 5-formamido-1-(5-phospho-D-ribosyl)imidazole-4-carboxamide(2-) + (6S)-5,6,7,8-tetrahydrofolate in the intracellular. 10-Formyltetrahydrofolate:5'-phosphoribosyl-5-amino-4-imidazolecarboxamide formyltransferase (EC 2.1.2.3), encoded by CBG17698 or CBG10863.
- ATP + 5-amino-1-(5-phospho-D-ribosyl)imidazole-4-carboxamide(2-) + formate <-> 5-formamido-1-(5-phospho-D-ribosyl)imidazole-4-carboxamide(2-) + ADP + phosphate in the intracellular. 5-formaminoimidazole-4-carboxamide-1-beta-D-ribofuranosyl 5'-monophosphate synthetase (EC 6.3.4.-), encoded by CBG17698.
- H(+) + N(2)-formyl-N(1)-(5-phospho-D-ribosyl)glycinamide(2-) + (6S)-5,6,7,8-tetrahydrofolate <-> 10-formyltetrahydrofolate(2-) + N(1)-(5-phospho-D-ribosyl)glycinamide(1-) in the intracellular. 10-Formyltetrahydrofolate:5'-phosphoribosylglycinamide formyltransferase (EC 2.1.2.2), encoded by CBG10863 or CBG17698.
- H(+) + N(1)-(5-phospho-D-ribosyl)glycinamide(1-) + ADP + phosphate <-> glycine + ATP + 5-phosphonato-D-ribosylaminium(1-) in the intracellular. 5-Phospho-D-ribosylamine:glycine ligase (ADP-forming) (EC 6.3.4.13), encoded by CBG10863.
- hypoxanthine + D-ribose 5-phosphate <-> IMP(2-) + H2O in the intracellular. 5'-Inosinate phosphoribohydrolase (EC 3.2.2.12), encoded by CBG19800.
- ATP <-> diphosphate(3-) + 3',5'-cyclic AMP(1-) in the intracellular. ATP diphosphate-lyase (cyclizing; 3',5'-cyclic-AMP-forming) (EC 4.6.1.1), encoded by CBG18000.
- H2O + 3',5'-cyclic AMP(1-) <-> H(+) + AMP in the intracellular. adenosine 3',5'-phosphate 5'-nucleotidohydrolase (EC 3.1.4.17, 3.1.4.53), encoded by CBG12836 or CBG13017 or CBG18544 or CBG20362 or CBG20885.
- ATP + A 3'-phosphopolynucleotide <-> diphosphate(3-) + A 3'-phosphopolynucleotide in the intracellular. ATP:polynucleotide adenylyltransferase (EC 2.7.7.19, 2.7.7.48, 2.7.7.6), encoded by CBG01436 or CBG03063 or CBG04195 or CBG04618 or CBG05355 or CBG05787 or CBG10036 or CBG11394 or CBG12350 or CBG12577 or CBG12745 or CBG13151 or CBG13943 or CBG14946 or CBG15253 or CBG18189 or CBG18197 or CBG19469 or CBG20734 or CBG20834 or CBG20898 or CBG21781 or CBG22047 or CBG22296 or CBG24045.
- A 3'-phosphopolynucleotide + phosphate <-> A 3'-phosphopolynucleotide + ADP in the intracellular. polyribonucleotide:phosphate adenylyltransferase (EC 2.7.7.8), encoded by CBG15142.
- A 3'-phosphopolynucleotide + phosphate <-> GDP(2-) + A 3'-phosphopolynucleotide in the intracellular. polyribonucleotide:phosphate guanylyltransferase (EC 2.7.7.8), encoded by CBG15142.
- A 3'-phosphopolynucleotide + GTP <-> diphosphate(3-) + A 3'-phosphopolynucleotide in the intracellular. GTP:RNA guanylyltransferase (DNA-directed) (EC 2.7.7.48, 2.7.7.6), encoded by CBG01436 or CBG03063 or CBG04195 or CBG04618 or CBG05355 or CBG05787 or CBG10036 or CBG11394 or CBG12350 or CBG12577 or CBG12745 or CBG13151 or CBG13943 or CBG14946 or CBG15253 or CBG18189 or CBG18197 or CBG19469 or CBG20734 or CBG20834 or CBG20898 or CBG21781 or CBG22047 or CBG22296 or CBG24045.
- diphosphate(3-) + DNA <-> dATP + DNA in the intracellular. Deoxyadenosine 5'-triphosphate:DNA deoxynucleotidyltransferase (DNA-directed) (EC 2.7.7.7), encoded by CBG06130 or CBG08720 or CBG10030 or CBG13184 or CBG19657 or CBG19681 or CBG19758 or CBG23360 or CBG23450 or CBG23795 or CBG09081 or CBG09082 or CBG20918.
- ATP + dADP <-> dATP + ADP in the intracellular. ATP:dADP phosphotransferase (EC 2.7.4.6), encoded by CBG02247 or CBG05895 or CBG05956 or CBG16947.
- pyruvate + dATP <-> H(+) + dADP + phosphoenolpyruvate in the intracellular. dATP:pyruvate 2-O-phosphotransferase (EC 2.7.1.40), encoded by CBG05956 or CBG16947 or CBG02247 or CBG05895.
- thioredoxin + ADP <-> thioredoxin disulfide + H2O + dADP in the intracellular. 2'-Deoxyadenosine 5'-diphosphate:oxidized-thioredoxin 2'-oxidoreductase (EC 1.17.4.1), encoded by CBG10154 or CBG20205.
- dADP + ADP <-> ATP + dAMP in the intracellular. ATP:dAMP phosphotransferase (EC 2.7.4.11, 2.7.4.3), encoded by CBG03104 or CBG17377 or CBG21240.
- H2O + dAMP <-> 2'-deoxyadenosine + phosphate in the intracellular. 2'-Deoxyadenosine 5'-monophosphate phosphohydrolase (EC 3.1.3.5), encoded by CBG02038 or CBG13827.
- H(+) + H2O + 2'-deoxyadenosine <-> NH4(+) + 2'-deoxyinosine in the intracellular. Deoxyadenosine aminohydrolase (EC 3.5.4.17, 3.5.4.4), encoded by CBG05749 or CBG05751.
- hypoxanthine + 2-deoxy-alpha-D-ribose 1-phosphate(2-) <-> phosphate + 2'-deoxyinosine in the intracellular. Deoxyinosine:orthophosphate ribosyltransferase (EC 2.4.2.1, 2.4.2.4), encoded by CBG13501.
- H(+) + H2O + adenosine <-> NH4(+) + inosine in the intracellular. Adenosine aminohydrolase (EC 3.5.4.4), encoded by CBG05749 or CBG05751.
- hypoxanthine + alpha-D-ribose 1-phosphate(2-) <-> inosine + phosphate in the intracellular. inosine:phosphate alpha-D-ribosyltransferase (EC 2.4.2.1, 2.4.2.15, 2.4.2.44), encoded by CBG13501.
- adenine + 2-deoxy-alpha-D-ribose 1-phosphate(2-) <-> 2'-deoxyadenosine + phosphate in the intracellular. Deoxyadenosine:orthophosphate ribosyltransferase (EC 2.4.2.1, 2.4.2.4), encoded by CBG13501.
- H(+) + dAMP + ADP <-> ATP + 2'-deoxyadenosine in the intracellular. ATP:deoxyadenosine 5'-phosphotransferase (EC 2.7.1.74, 2.7.1.76), encoded by CBG02038 or CBG13827.
- pyruvate + dGTP(3-) <-> H(+) + dGDP + phosphoenolpyruvate in the intracellular. dGTP:pyruvate 2-O-phosphotransferase (EC 2.7.1.40), encoded by CBG05956 or CBG16947 or CBG02247 or CBG05895.
- H(+) + ATP + dGDP <-> dGTP(3-) + ADP in the intracellular. ATP:dGDP phosphotransferase (EC 2.7.4.6), encoded by CBG02247 or CBG05895 or CBG05956 or CBG16947.
- diphosphate(3-) + DNA <-> dGTP(3-) + DNA in the intracellular. Deoxyguanosine 5'-triphosphate:DNA deoxynucleotidyltransferase (DNA-directed) (EC 2.7.7.7), encoded by CBG06130 or CBG08720 or CBG10030 or CBG13184 or CBG19657 or CBG19681 or CBG19758 or CBG23360 or CBG23450 or CBG23795 or CBG09081 or CBG09082 or CBG20918.
- adenine + 5-phosphoribosyl diphosphate <-> diphosphate(3-) + AMP in the intracellular. AMP:diphosphate phospho-D-ribosyltransferase (EC 2.4.2.7, 2.4.2.8), encoded by CBG14916.
- 9H-xanthine + 5-phosphoribosyl diphosphate <-> diphosphate(3-) + 5'-xanthylate(2-) in the intracellular. XMP:pyrophosphate phosphoribosyltransferase (EC 2.4.2.22, 2.4.2.8), encoded by CBG19800.
- guanine + 5-phosphoribosyl diphosphate <-> diphosphate(3-) + GMP(3-) in the intracellular. GMP:diphosphate 5-phospho-alpha-D-ribosyltransferase (EC 2.4.2.22, 2.4.2.7, 2.4.2.8), encoded by CBG19800 or CBG14916.
- guanosine + phosphate <-> GMP(3-) + H2O in the intracellular. Guanosine 5'-monophosphate phosphohydrolase (EC 3.1.3.1, 3.1.3.2, 3.1.3.25, 3.1.3.31, 3.1.3.5, 3.1.3.6, 3.6.1.11), encoded by CBG02038 or CBG13827.
- H(+) + GMP(3-) + ATP <-> GDP(2-) + ADP in the intracellular. ATP:GMP phosphotransferase (EC 2.7.4.8), encoded by CBG11972.
- H(+) + guanosine 3',5'-bis(diphosphate) + H2O <-> diphosphate(3-) + GDP(2-) in the intracellular. guanosine-3',5'-bis(diphosphate) 3'-diphosphohydrolase (EC 3.1.7.2), encoded by CBG19806.
- H(+) + GTP + ADP <-> ATP + GDP(2-) in the intracellular. ATP:GDP phosphotransferase (EC 2.7.4.6, 2.7.4.8), encoded by CBG02247 or CBG05895 or CBG05956 or CBG16947.
- diphosphate(3-) + 3',5'-cyclic GMP(1-) <-> GTP in the intracellular. GTP diphosphate-lyase (cyclizing; 3',5'-cyclic-GMP-forming) (EC 4.6.1.1, 4.6.1.2), encoded by CBG03898 or CBG07710 or CBG14865 or CBG20390 or CBG18000.
- H(+) + ATP + sulfate <-> diphosphate(3-) + adenosine 5'-phosphosulfate in the intracellular. ATP:sulfate adenylyltransferase (EC 2.7.7.4), encoded by CBG03405.
- H(+) + 3'-phosphoadenosine-5'-phosphosulfate + ADP <-> adenosine 5'-phosphosulfate + ATP in the intracellular. ATP:adenylylsulfate 3'-phosphotransferase (EC 2.7.1.25), encoded by CBG03405 or CBG03681 or CBG13639.
- H2O + GTP <-> H(+) + diphosphate(3-) + GMP(3-) in the intracellular. GTP diphosphohydrolase (diphosphate-forming) (EC 3.5.4.25, 3.6.1.19, 3.6.1.55, 3.6.1.8, 3.6.1.9), encoded by CBG21178.
- H2O + 3',5'-cyclic GMP(1-) <-> H(+) + GMP(3-) in the intracellular. Guanosine 3',5'-cyclic phosphate 5'-nucleotidohydrolase (EC 3.1.4.17, 3.1.4.35), encoded by CBG12836 or CBG13017 or CBG13085 or CBG18544 or CBG20362 or CBG20885.
- 2 H(+) + GMP(3-) + GTP <-> P(1),P(4)-bis(5'-guanosyl) tetraphosphate(4-) + H2O in the intracellular. P1,P4-bis(5'-guanosyl)-tetraphosphate guanylylhydrolase (EC 3.6.1.17), encoded by CBG13634.
- H(+) + diphosphate(3-) + 5'-xanthylate(2-) <-> XTP(3-) + H2O in the intracellular. XTP pyrophosphohydrolase (EC 3.6.1.-, 3.6.1.19), encoded by CBG21178.
- H2O + XppppX <-> H(+) + XTP(3-) + 5'-xanthylate(2-) in the intracellular. P1,P4-Bis(5'-nucleosyl)-tetraphosphate nucleotidohydrolase (EC 3.6.1.17), encoded by CBG13634.
- H2O + 5'-xanthylate(2-) <-> xanthosine + phosphate in the intracellular. Xanthosine 5'-phosphate phosphohydrolase (EC 3.1.3.5), encoded by CBG02038 or CBG13827.
- 9H-xanthine + alpha-D-ribose 1-phosphate(2-) <-> xanthosine + phosphate in the intracellular. Xanthosine:orthophosphate ribosyltransferase (EC 2.4.2.-, 2.4.2.1), encoded by CBG13501.
- dITP + H2O <-> H(+) + diphosphate(3-) + dIMP in the intracellular. 2'-Deoxyinosine-5'-triphosphate pyrophosphohydrolase (EC 3.6.1.-, 3.6.1.19), encoded by CBG21178.
- 5-phosphoribosyl diphosphate + 5-amino-4-imidazolecarboxyamide <-> diphosphate(3-) + 5-amino-1-(5-phospho-D-ribosyl)imidazole-4-carboxamide(2-) in the intracellular. 1-(5'-Phosphoribosyl)-5-amino-4-imidazolecarboxamide:pyrophosphate phosphoribosyltransferase (EC 2.4.2.7), encoded by CBG14916.
- (2S)-2-[5-amino-1-(5-O-phosphonato-beta-D-ribosyl)imidazole-4-carboxamido]succinate <-> 5-amino-1-(5-phospho-D-ribosyl)imidazole-4-carboxamide(2-) + fumarate(2-) in the intracellular. 1-(5'-Phosphoribosyl)-5-amino-4-(N-succinocarboxamide)-imidazole AMP-lyase (EC 4.3.2.2), encoded by CBG21917.
- H2O + hypoxanthine + NAD(+) <-> H(+) + NADH(2-) + 9H-xanthine in the intracellular. hypoxanthine:NAD+ oxidoreductase (EC 1.1.1.204, 1.17.1.4), encoded by CBG21624.
- H(+) + NADH(2-) + 7,9-dihydro-1H-purine-2,6,8(3H)-trione <-> 9H-xanthine + H2O + NAD(+) in the intracellular. xanthine:NAD+ oxidoreductase (EC 1.1.1.204, 1.17.1.4), encoded by CBG21624.
- hydrogen peroxide + 7,9-dihydro-1H-purine-2,6,8(3H)-trione <-> 9H-xanthine + H2O + dioxygen in the intracellular. Xanthine:oxygen oxidoreductase (EC 1.17.3.2), encoded by CBG21624.
- H2O + hypoxanthine + dioxygen <-> 9H-xanthine + hydrogen peroxide in the intracellular. Hypoxanthine:oxygen oxidoreductase (EC 1.17.1.4, 1.17.3.2, 1.2.3.11), encoded by CBG21624.
- H(+) + AMP + 5-phosphoribosyl diphosphate <-> ATP + D-ribose 5-phosphate in the intracellular. ATP:D-ribose-5-phosphate diphosphotransferase (EC 2.7.6.1), encoded by CBG16623.
- alpha-D-ribose 1-phosphate(2-) <-> D-ribose 5-phosphate in the intracellular. D-Ribose 1,5-phosphomutase (EC 5.4.2.2, 5.4.2.7), encoded by CBG02267 or CBG03574.
- H2O + ADP-D-ribose <-> 2 H(+) + AMP + D-ribose 5-phosphate in the intracellular. ADP-ribose ribophosphohydrolase (EC 3.6.1.-, 3.6.1.13, 3.6.1.21, 3.6.1.53), encoded by CBG02384.
- H(+) + (2S)-2-[5-amino-1-(5-O-phosphonato-beta-D-ribosyl)imidazole-4-carboxamido]succinate + ADP + phosphate <-> ATP + L-aspartate(1-) + 5-amino-1-(5-phosphonato-D-ribosyl)imidazole-4-carboxylate in the intracellular. 1-(5-Phosphoribosyl)-5-amino-4-carboxyimidazole:L-aspartate ligase (ADP-forming) (EC 6.3.2.6), encoded by CBG03675.
- ATP + ADP <-> ATP + ADP in the intracellular. ATP:ADP phosphatransferase (EC 2.4.2.12, 2.7.4.6, 3.6.4.10), encoded by CBG02247 or CBG05895 or CBG05956 or CBG16947.
- AMP + ATP <-> 2 ADP in the intracellular. ATP:AMP phosphotransferase (EC 2.7.4.3), encoded by CBG03104 or CBG17377 or CBG21240.
- H(+) + AMP + ADP <-> adenosine + ATP in the intracellular. ATP:adenosine 5'-phosphotransferase (EC 2.7.1.20, 2.7.1.74), encoded by CBG06032 or CBG02038 or CBG13827.
- adenosine + phosphate <-> AMP + H2O in the intracellular. Adenosine 5'-monophosphate phosphohydrolase (EC 3.1.3.1, 3.1.3.2, 3.1.3.31, 3.1.3.5, 3.1.3.6, 3.6.1.11, 3.6.1.5, 3.6.1.9), encoded by CBG02038 or CBG13827 or CBG06032.
- adenosine + phosphate <-> adenine + alpha-D-ribose 1-phosphate(2-) in the intracellular. Adenosine:phosphate alpha-D-ribosyltransferase (EC 2.4.2.1, 2.4.2.28), encoded by CBG13501.
- H2O + adenosine <-> adenine + beta-D-ribose in the intracellular. Adenosine ribohydrolase (EC 3.2.2.1, 3.2.2.7, 3.2.2.8), encoded by CBG13501.
- guanine + alpha-D-ribose 1-phosphate(2-) <-> guanosine + phosphate in the intracellular. guanosine:phosphate alpha-D-ribosyltransferase (EC 2.4.2.1, 2.4.2.15), encoded by CBG13501.
- H(+) + ATP + IDP <-> ITP(3-) + ADP in the intracellular. ATP:IDP phosphotransferase (EC 2.7.4.6), encoded by CBG02247 or CBG05895.
- H(+) + 5-hydroxy-2-oxo-4-ureido-2,5-dihydro-1H-imidazole-5-carboxylate <-> 5-hydroxyisouric acid + H2O in the intracellular. 5-hydroxyisourate amidohydrolase (EC 3.5.2.17), encoded by CBG04436.
- 2 H(+) + AMP + ATP <-> P(1),P(4)-bis(5'-adenosyl) tetraphosphate(4-) + H2O in the intracellular. P1,P4-bis(5'-adenosyl)-tetraphosphate adenylohydrolase (EC 3.6.1.17, 3.6.1.61), encoded by CBG13634.
- dIDP + ATP <-> dITP + ADP in the intracellular. ATP:dIDP phosphotransferase (EC 2.7.4.6), encoded by CBG02247 or CBG05895.

Genes: CBG05956, CBG16947, CBG02247, CBG05895, CBG09648, CBG16623, CBG02267, CBG03574, CBG10154, CBG20205, CBG21624, CBG18013, CBG10863, CBG17698, CBG21917, CBG03675, CBG15142, CBG12836, CBG13017, CBG18544, CBG20362, CBG20885, CBG18000, CBG01436, CBG03063, CBG04195, CBG04618, CBG05355, CBG05787, CBG10036, CBG11394, CBG12350, CBG12577, CBG12745, CBG13151, CBG13943, CBG14946, CBG15253, CBG18189, CBG18197, CBG19469, CBG20734, CBG20834, CBG20898, CBG21781, CBG22047, CBG22296, CBG24045, CBG06130, CBG08720, CBG10030, CBG13184, CBG19657, CBG19681, CBG19758, CBG23360, CBG23450, CBG23795, CBG09081, CBG09082, CBG20918, CBG03104, CBG17377, CBG21240, CBG08829, CBG02349, CBG02038, CBG13827, CBG06032, CBG14916, CBG05749, CBG05751, CBG13501, CBG23625, CBG05718, CBG03001, CBG11542, CBG14198, CBG14784, CBG16731, CBG19800, CBG11972, CBG04436, CBG19806, CBG03898, CBG07710, CBG14865, CBG20390, CBG13085, CBG03405, CBG03681, CBG13639, CBG18026, CBG21178, CBG13634, CBG02384